# Cell wall organisation > cellulose > cellulose modification > class-C endo-1,4-beta-glucanase

Organism: Solanum lycopersicum
Source: MapMan bin assignment (PLAZA 5.0)

Genes assigned to this bin (3):
- Cel8 (endo-beta-1,4-D-glucanase)
- LOC101246575 (endoglucanase 5)
- Solyc12g055970.3

Identifier: 21.1.3.2
Parent bin: Cell wall organisation > cellulose > cellulose modification
